# Porphyrin metabolism - Streptomyces ficellus
KEGG pathway sfic00860
Organism: Streptomyces ficellus (Prokaryotes > Bacteria > Actinomycetota > Streptomyces)
Derived from the reference map by orthology, which does not show that the pathway is active here.
Class: Metabolism > Metabolism of cofactors and vitamins

## Cobalamin biosynthesis, cobyrinate a,c-diamide => cobalamin (module M00122, complete in this genome)
1. Cob(II)yrinate a,c diamide => Adenosyl cobyrinate a,c diamide. 2 ATP + 2 Cob(II)yrinate a,c diamide + [Reduced NADPH---hemoprotein reductase] <=> 2 Triphosphate + 2 Adenosyl cobyrinate a,c diamide + [Oxidized NADPH---hemoprotein reductase] (R12184, EC 2.5.1.17). Catalysed by cob(I)alamin adenosyltransferase: EIZ62_09715; cob(I)alamin adenosyltransferase: cobO (EIZ62_25845).
2. Adenosyl cobyrinate a,c diamide => Adenosyl cobyrinate hexaamide. Adenosyl cobyrinate a,c diamide + 4 L-Glutamine + 4 ATP + 4 H2O <=> Adenosyl cobyrinate hexaamide + 4 L-Glutamate + 4 Orthophosphate + 4 ADP (R05225, EC 6.3.5.10). Catalysed by adenosylcobyric acid synthase: EIZ62_25855.
3. Adenosyl cobyrinate hexaamide => Adenosyl cobinamide. ATP + Adenosyl cobyrinate hexaamide + (R)-1-Aminopropan-2-ol <=> ADP + Orthophosphate + Adenosyl cobinamide (R07302, EC 6.3.1.10). Catalysed by adenosylcobinamide-phosphate synthase: EIZ62_25860.
4. Adenosyl cobinamide => Adenosyl cobinamide phosphate. Adenosyl cobinamide + ATP <=> Adenosyl cobinamide phosphate + ADP (R05221, EC 2.7.1.156). Catalysed by adenosylcobinamide kinase / adenosylcobinamide-phosphate guanylyltransferase: EIZ62_24245. Alternatively: Adenosyl cobinamide + GTP <=> Adenosyl cobinamide phosphate + GDP (R06558, EC 2.7.1.156). Catalysed by adenosylcobinamide kinase / adenosylcobinamide-phosphate guanylyltransferase: EIZ62_24245.
- Alternative to steps 3-4: Adenosyl cobyrinate hexaamide => Adenosyl cobinamide phosphate. Adenosyl cobyrinate hexaamide + D-1-Aminopropan-2-ol O-phosphate + ATP <=> Adenosyl cobinamide phosphate + ADP + Orthophosphate (R06529, EC 6.3.1.10). Catalysed by adenosylcobinamide-phosphate synthase: EIZ62_25860.
5. Adenosyl cobinamide phosphate => Adenosine-GDP-cobinamide. Adenosyl cobinamide phosphate + GTP <=> Adenosine-GDP-cobinamide + Diphosphate (R05222, EC 2.7.7.62). Catalysed by adenosylcobinamide kinase / adenosylcobinamide-phosphate guanylyltransferase: EIZ62_24245.
6. New starting compound: Dimethylbenzimidazole => N1-(5-Phospho-alpha-D-ribosyl)-5,6-dimethylbenzimidazole. Nicotinate D-ribonucleotide + Dimethylbenzimidazole <=> Nicotinate + N1-(5-Phospho-alpha-D-ribosyl)-5,6-dimethylbenzimidazole + H+ (R04148, EC 2.4.2.21). Catalysed by nicotinate-nucleotide--dimethylbenzimidazole phosphoribosyltransferase: cobT (EIZ62_24240), cobT (EIZ62_27435).
7. N1-(5-Phospho-alpha-D-ribosyl)-5,6-dimethylbenzimidazole => alpha-Ribazole. N1-(5-Phospho-alpha-D-ribosyl)-5,6-dimethylbenzimidazole + H2O <=> alpha-Ribazole + Orthophosphate (R04594, EC 3.1.3.73). Catalysed by ribonuclease H / adenosylcobalamin/alpha-ribazole phosphatase: EIZ62_23565.
8. Adenosine-GDP-cobinamide + alpha-Ribazole => Cobamide coenzyme. Cobamide coenzyme + GMP <=> Adenosine-GDP-cobinamide + alpha-Ribazole (R05223, EC 2.7.8.26). Catalysed by adenosylcobinamide-GDP ribazoletransferase: EIZ62_24220.

## Heme biosynthesis, bacteria, glutamyl-tRNA => coproporphyrin III => heme (module M00926, complete in this genome)
1. L-Glutamyl-tRNA(Glu) => (S)-4-Amino-5-oxopentanoate. L-Glutamyl-tRNA(Glu) + NADPH + H+ <=> (S)-4-Amino-5-oxopentanoate + tRNA(Glu) + NADP+ (R04109, EC 1.2.1.70). Catalysed by glutamyl-tRNA reductase: EIZ62_13865.
2. (S)-4-Amino-5-oxopentanoate => 5-Aminolevulinate. 5-Aminolevulinate <=> (S)-4-Amino-5-oxopentanoate (R02272, EC 5.4.3.8). Catalysed by glutamate-1-semialdehyde 2,1-aminomutase: EIZ62_01075, hemL (EIZ62_13740).
3. 5-Aminolevulinate => Porphobilinogen. 2 5-Aminolevulinate <=> Porphobilinogen + 2 H2O (R00036, EC 4.2.1.24). Catalysed by porphobilinogen synthase: hemB (EIZ62_13850).
4. Porphobilinogen => Hydroxymethylbilane. 4 Porphobilinogen + H2O <=> Hydroxymethylbilane + 4 Ammonia (R00084, EC 2.5.1.61). Catalysed by hydroxymethylbilane synthase: EIZ62_13860.
5. Hydroxymethylbilane => Uroporphyrinogen III. Hydroxymethylbilane <=> Uroporphyrinogen III + H2O (R03165, EC 4.2.1.75). Catalysed by uroporphyrinogen-III synthase: EIZ62_20605; uroporphyrinogen III methyltransferase / synthase: EIZ62_13855.
6. Uroporphyrinogen III => Coproporphyrinogen III. Uroporphyrinogen III <=> Coproporphyrinogen III + 4 CO2 (R03197, EC 4.1.1.37). Catalysed by uroporphyrinogen decarboxylase: hemE (EIZ62_06670).
7. Coproporphyrinogen III => Coproporphyrin III. Coproporphyrinogen III + 3 Oxygen <=> Coproporphyrin III + 3 Hydrogen peroxide (R04178, EC 1.3.3.15). Catalysed by protoporphyrinogen/coproporphyrinogen III oxidase: hemG (EIZ62_06655).
8. Coproporphyrin III => Fe-coproporphyrin III. Fe-coproporphyrin III + 2 H+ <=> Coproporphyrin III + Fe2+ (R11329, EC 4.99.1.9). Catalysed by protoporphyrin/coproporphyrin ferrochelatase: EIZ62_07305.
9. Fe-coproporphyrin III => Heme. Fe-coproporphyrin III + 2 Hydrogen peroxide <=> Heme + 2 CO2 + 4 H2O (R11522, EC 1.3.98.5). Catalysed by hydrogen peroxide-dependent heme synthase: EIZ62_06650.

## Siroheme biosynthesis, glutamyl-tRNA => siroheme (module M00846, complete in this genome)
1. L-Glutamyl-tRNA(Glu) => (S)-4-Amino-5-oxopentanoate. Reaction R04109 (EIZ62_13865), as in step 1 of module M00926.
2. (S)-4-Amino-5-oxopentanoate => 5-Aminolevulinate. Reaction R02272 (EIZ62_01075, hemL), as in step 2 of module M00926.
3. 5-Aminolevulinate => Porphobilinogen. Reaction R00036 (hemB), as in step 3 of module M00926.
4. Porphobilinogen => Hydroxymethylbilane. Reaction R00084 (EIZ62_13860), as in step 4 of module M00926.
5. Hydroxymethylbilane => Uroporphyrinogen III. Reaction R03165 (EIZ62_20605, EIZ62_13855), as in step 5 of module M00926.
6. Uroporphyrinogen III => Precorrin 2. 2 S-Adenosyl-L-methionine + Uroporphyrinogen III <=> 2 S-Adenosyl-L-homocysteine + Precorrin 2 (R03194, EC 2.1.1.107). Catalysed by uroporphyrin-III C-methyltransferase / precorrin-2 dehydrogenase / sirohydrochlorin ferrochelatase: cobA (EIZ62_27440); uroporphyrinogen III methyltransferase / synthase: EIZ62_13855.
7. Precorrin 2 => Sirohydrochlorin. Precorrin 2 + NAD+ <=> Sirohydrochlorin + NADH + H+ (R03947, EC 1.3.1.76). Catalysed by uroporphyrin-III C-methyltransferase / precorrin-2 dehydrogenase / sirohydrochlorin ferrochelatase: cobA.
8. Sirohydrochlorin => Siroheme. Siroheme + 2 H+ <=> Fe2+ + Sirohydrochlorin (R02864, EC 4.99.1.4). Catalysed by uroporphyrin-III C-methyltransferase / precorrin-2 dehydrogenase / sirohydrochlorin ferrochelatase: cobA.

## Heme biosynthesis, plants and bacteria, glutamate => heme (module M00121, partly present)
1. L-Glutamate => L-Glutamyl-tRNA(Glu). tRNA(Glu) + L-Glutamate + ATP <=> L-Glutamyl-tRNA(Glu) + Diphosphate + AMP (R05578, EC 6.1.1.17). Catalysed by glutamyl-tRNA synthetase: EIZ62_08660.
2. L-Glutamyl-tRNA(Glu) => (S)-4-Amino-5-oxopentanoate. Reaction R04109 (EIZ62_13865), as in step 1 of module M00926.
3. (S)-4-Amino-5-oxopentanoate => 5-Aminolevulinate. Reaction R02272 (EIZ62_01075, hemL), as in step 2 of module M00926.
4. 5-Aminolevulinate => Porphobilinogen. Reaction R00036 (hemB), as in step 3 of module M00926.
5. Porphobilinogen => Hydroxymethylbilane. Reaction R00084 (EIZ62_13860), as in step 4 of module M00926.
6. Hydroxymethylbilane => Uroporphyrinogen III. Reaction R03165 (EIZ62_20605, EIZ62_13855), as in step 5 of module M00926.
7. Uroporphyrinogen III => Coproporphyrinogen III. Reaction R03197 (hemE), as in step 6 of module M00926.
8. Coproporphyrinogen III => Protoporphyrinogen IX. Reaction R03220 or R06895. No gene is listed for this step.
9. Protoporphyrinogen IX => Protoporphyrin. Protoporphyrinogen IX + 3 Oxygen <=> Protoporphyrin + 3 Hydrogen peroxide (R03222, EC 1.3.3.4). Catalysed by protoporphyrinogen/coproporphyrinogen III oxidase: hemG. Alternatively: Protoporphyrinogen IX + 3 Quinone <=> Protoporphyrin + 3 Hydroquinone (R09489, EC 1.3.5.3). Catalysed by menaquinone-dependent protoporphyrinogen oxidase: EIZ62_03060.
10. Protoporphyrin => Heme. Protoporphyrin + Fe2+ <=> Heme + 2 H+ (R00310, EC 4.98.1.1). Catalysed by protoporphyrin/coproporphyrin ferrochelatase: EIZ62_07305.

## Cobalamin biosynthesis, aerobic, uroporphyrinogen III => precorrin 2 => cobyrinate a,c-diamide (module M00925, partly present)
1. Uroporphyrinogen III => Precorrin 2. Reaction R03194 (cobA, EIZ62_13855), as in step 6 of module M00846.
2. Precorrin 2 => Precorrin 3A. S-Adenosyl-L-methionine + Precorrin 2 <=> S-Adenosyl-L-homocysteine + Precorrin 3A + H+ (R03948, EC 2.1.1.130). Catalysed by precorrin-2 C20-methyltransferase / precorrin-3B C17-methyltransferase: EIZ62_15600.
3. Precorrin 3A => Precorrin 3B. Precorrin 3A + Oxygen + NADH + H+ <=> Precorrin 3B + NAD+ + H2O (R05217, EC 1.14.13.83). Catalysed by precorrin-3B synthase: EIZ62_15590.
4. Precorrin 3B => Precorrin 4. S-Adenosyl-L-methionine + Precorrin 3B <=> S-Adenosyl-L-homocysteine + Precorrin 4 (R05180, EC 2.1.1.131). Catalysed by precorrin-2 C20-methyltransferase / precorrin-3B C17-methyltransferase: EIZ62_15600.
5. Precorrin 4 => Precorrin 5. S-Adenosyl-L-methionine + Precorrin 4 <=> S-Adenosyl-L-homocysteine + Precorrin 5 (R05181, EC 2.1.1.133). Catalysed by precorrin-4/cobalt-precorrin-4 C11-methyltransferase: cobM (EIZ62_15630).
6. Precorrin 5 => Precorrin 6X. Reaction R05219. No gene is listed for this step.
7. Precorrin 6X => Precorrin 6Y. Precorrin 6Y + NADP+ <=> Precorrin 6X + NADPH + H+ (R05150, EC 1.3.1.54). Catalysed by precorrin-6A/cobalt-precorrin-6A reductase: EIZ62_15620.
8. Precorrin 6Y => Precorrin 8X. 2 S-Adenosyl-L-methionine + Precorrin 6Y <=> 2 S-Adenosyl-L-homocysteine + Precorrin 8X + CO2 (R05149, EC 2.1.1.132). Catalysed by precorrin-6B C5,15-methyltransferase / cobalt-precorrin-6B C5,C15-methyltransferase: cbiE (EIZ62_15635), cbiE (EIZ62_27430).
9. Precorrin 8X <=> Hydrogenobyrinate (R05177, EC 5.4.99.61). Catalysed by precorrin-8X/cobalt-precorrin-8 methylmutase: EIZ62_15595.
10. Hydrogenobyrinate => Hydrogenobyrinate a,c diamide. Hydrogenobyrinate + 2 L-Glutamine + 2 ATP + 2 H2O <=> Hydrogenobyrinate a,c diamide + 2 Orthophosphate + 2 L-Glutamate + 2 ADP (R05224, EC 6.3.5.9). Catalysed by cobyrinic acid a,c-diamide synthase: EIZ62_25840.
11. Hydrogenobyrinate a,c diamide => Cob(II)yrinate a,c diamide. Hydrogenobyrinate a,c diamide + Cobalt ion + ATP + H2O <=> Cob(II)yrinate a,c diamide + Orthophosphate + ADP + H+ (R05227, EC 6.6.1.2). Catalysed by cobaltochelatase CobN: cobN (EIZ62_15585).

## Further reactions
- Cobalt-sirohydrochlorin => Cobalt-factor III. Cobalt-sirohydrochlorin + S-Adenosyl-L-methionine <=> Cobalt-factor III + S-Adenosyl-L-homocysteine (R05808, EC 2.1.1.151). Catalysed by precorrin-2 C20-methyltransferase / precorrin-3B C17-methyltransferase: EIZ62_15600.
- Cobalt-precorrin 4 => Cobalt-precorrin 5A. Cobalt-precorrin 4 + S-Adenosyl-L-methionine <=> Cobalt-precorrin 5A + S-Adenosyl-L-homocysteine (R05810, EC 2.1.1.271). Catalysed by precorrin-4/cobalt-precorrin-4 C11-methyltransferase: cobM.
- Cobalt-precorrin 5B => Cobalt-precorrin 6. Cobalt-precorrin 5B + S-Adenosyl-L-methionine <=> Cobalt-precorrin 6 + S-Adenosyl-L-homocysteine (R07773, EC 2.1.1.195). Catalysed by cobalt-precorrin-5B (C1)-methyltransferase: EIZ62_15625.
- Cobalt-precorrin 6 => Cobalt-dihydro-precorrin 6. Cobalt-precorrin 6 + NADH + H+ <=> Cobalt-dihydro-precorrin 6 + NAD+ (R05812, EC 1.3.1.106). Catalysed by precorrin-6A/cobalt-precorrin-6A reductase: EIZ62_15620.
- Cobalt-dihydro-precorrin 6 => Cobalt-precorrin 7. Cobalt-dihydro-precorrin 6 + S-Adenosyl-L-methionine <=> Cobalt-precorrin 7 + S-Adenosyl-L-homocysteine + CO2 (R07774, EC 2.1.1.196). Catalysed by precorrin-6B C5,15-methyltransferase / cobalt-precorrin-6B C5,C15-methyltransferase: cbiE.
- Cobalt-precorrin 7 => Cobalt-precorrin 8. Cobalt-precorrin 7 + S-Adenosyl-L-methionine <=> Cobalt-precorrin 8 + S-Adenosyl-L-homocysteine (R07775, EC 2.1.1.289). Catalysed by precorrin-6B C5,15-methyltransferase / cobalt-precorrin-6B C5,C15-methyltransferase: cbiE.
- Cobalt-precorrin 8 <=> Cobyrinate (R05814, EC 5.4.99.60). Catalysed by precorrin-8X/cobalt-precorrin-8 methylmutase: EIZ62_15595.
- Cobyrinate => Cob(II)yrinate a,c diamide. Cobyrinate + 2 L-Glutamine + 2 ATP + 2 H2O <=> Cob(II)yrinate a,c diamide + 2 L-Glutamate + 2 ADP + 2 Orthophosphate (R05815, EC 6.3.5.11). Catalysed by cobyrinic acid a,c-diamide synthase: EIZ62_25840.
- Cob(I)yrinate a,c diamide => Adenosyl cobyrinate a,c diamide. Cob(I)yrinate a,c diamide + ATP <=> Adenosyl cobyrinate a,c diamide + Triphosphate (R05220, EC 2.5.1.17). Catalysed by cob(I)alamin adenosyltransferase: EIZ62_09715; cob(I)alamin adenosyltransferase: cobO.
- Uroporphyrinogen I => Coproporphyrinogen I. Uroporphyrinogen I <=> Coproporphyrinogen I + 4 CO2 (R04972, EC 4.1.1.37). Catalysed by uroporphyrinogen decarboxylase: hemE.
- Protoporphyrin => Magnesium protoporphyrin. ATP + Protoporphyrin + Magnesium cation + H2O <=> ADP + Orthophosphate + Magnesium protoporphyrin + 2 H+ (R03877, EC 6.6.1.1). Catalysed by magnesium chelatase subunit D: EIZ62_25850.
- Fe2+ => Fe3+. Oxygen + 4 Fe2+ + 4 H+ <=> 4 Fe3+ + 2 H2O (R00078, EC 1.16.3.1). Catalysed by bacterioferritin: bfr (EIZ62_24540).
- Biliverdin => Bilirubin. Bilirubin + Oxidised coenzyme F420-(gamma-Glu)n <=> Biliverdin + Reduced coenzyme F420-(gamma-Glu)n (R12481, EC 1.3.98.-). Catalysed by F420H(2)-dependent biliverdin reductase: EIZ62_15125.
- Heme => Heme O. Heme + H2O + trans,trans-Farnesyl diphosphate <=> Heme O + Diphosphate (R07411, EC 2.5.1.141). Catalysed by heme o synthase: EIZ62_25525.
- Heme O => Heme A. Heme O + H2O + 2 Acceptor <=> Heme A + 2 Reduced acceptor (R07412, EC 1.17.99.9). Catalysed by heme a synthase: EIZ62_25540.
- Heme => Biliverdin + Fe2+. Heme + 6 Reduced ferredoxin + 3 Oxygen + 6 H+ <=> Biliverdin + Fe2+ + CO + 6 Oxidized ferredoxin + 3 H2O (R11579, EC 1.14.15.20). Catalysed by heme oxygenase (biliverdin-producing, ferredoxin): EIZ62_23755.
- Cob(I)alamin => Cobamide coenzyme. ATP + Cob(I)alamin <=> Triphosphate + Cobamide coenzyme (R01492, EC 2.5.1.17). Catalysed by cob(I)alamin adenosyltransferase: EIZ62_09715; cob(I)alamin adenosyltransferase: cobO.
- Cobinamide => Adenosyl cobinamide. ATP + Cobinamide <=> Triphosphate + Adenosyl cobinamide (R07268, EC 2.5.1.17). Catalysed by cob(I)alamin adenosyltransferase: EIZ62_09715; cob(I)alamin adenosyltransferase: cobO.

## Modules complete in this genome
- Cobalamin biosynthesis, cobyrinate a,c-diamide => cobalamin (M00122)
- Siroheme biosynthesis, glutamyl-tRNA => siroheme (M00846)
- Heme biosynthesis, bacteria, glutamyl-tRNA => coproporphyrin III => heme (M00926)
